MapMan bin: Lipid metabolism > fatty acid biosynthesis > fatty acid desaturation > electron supply > NADH:cytochrome-b5 reductase (CBR1)
Species: Carpinus fangiana
Database: MapMan bin assignment (PLAZA 5.0)
Identifier: 5.1.7.1.1
Parent bin: Lipid metabolism > fatty acid biosynthesis > fatty acid desaturation > electron supply

Genes assigned to this bin (4):
Cfa010247, Cfa022855, Cfa010454, Cfa019869
